A KEGG organism pathway
Organism: Rhizobium binae (Prokaryotes > Bacteria > Alphaproteobacteria > Rhizobium)
Derived from the reference map by orthology, which does not show that the pathway is active here.

## Reaction sequence 1
(1) L-Serine => O-Acetyl-L-serine. L-Serine + Acetyl-CoA <=> O-Acetyl-L-serine + CoA (R00586, EC 2.3.1.30). Catalysed by serine O-acetyltransferase: cysE (J2J99_09890), cysE (J2J99_19240).
(2) O-Acetyl-L-serine + Hydrogen sulfide => L-Cysteine. O-Acetyl-L-serine + Hydrogen sulfide <=> L-Cysteine + Acetate (R00897, EC 2.5.1.47). Catalysed by cysteine synthase: cysK (J2J99_01830), J2J99_09205.

## Reaction sequence 2 (genes listed for only part of it)
(1) Sulfate <=> Adenylyl sulfate. ATP + Sulfate <=> Diphosphate + Adenylyl sulfate (R00529, EC 2.7.7.4). Catalysed by sulfate adenylyltransferase subunit 1: cysN (J2J99_05930); sulfate adenylyltransferase subunit 2: cysD (J2J99_05935).
(2) Adenylyl sulfate => 3'-Phosphoadenylyl sulfate. Reaction R00509. No gene is listed for this step.
(3) 3'-Phosphoadenylyl sulfate => Sulfite. Thioredoxin + 3'-Phosphoadenylyl sulfate <=> Thioredoxin disulfide + Sulfite + Adenosine 3',5'-bisphosphate (R02021, EC 1.8.4.8). Catalysed by phosphoadenosine phosphosulfate reductase: J2J99_05940.
(4) Sulfite <=> Hydrogen sulfide. Hydrogen sulfide + 3 NADP+ + 3 H2O <=> Sulfite + 3 NADPH + 3 H+ (R00858, EC 1.8.1.2). Catalysed by sulfite reductase (NADPH) flavoprotein alpha-component: J2J99_10215; sulfite reductase (NADPH) hemoprotein beta-component: J2J99_10315.

## Further reactions
3-(Methylthio)propanoyl-CoA => 3-(Methylthio)acryloyl-CoA. 3-(Methylthio)propanoyl-CoA + Acceptor <=> 3-(Methylthio)acryloyl-CoA + Reduced acceptor (R11130, EC 1.3.99.41). Catalysed by 3-(methylsulfanyl)propanoyl-CoA dehydrogenase: J2J99_02920, J2J99_04790.
3'-Phosphoadenylyl sulfate => Adenylyl sulfate. 3'-Phosphoadenylyl sulfate + H2O <=> Adenylyl sulfate + Orthophosphate (R00508, EC 3.1.3.7). Catalysed by 3'(2'), 5'-bisphosphate nucleotidase: cysQ (J2J99_17390).
O-Succinyl-L-homoserine + Hydrogen sulfide => Succinate + L-Homocysteine. O-Succinyl-L-homoserine + Hydrogen sulfide <=> L-Homocysteine + Succinate (R01288, EC 2.5.1.-). Catalysed by O-succinylhomoserine sulfhydrylase: J2J99_02755.
Hydrogen sulfide => Polysulfide. n Hydrogen sulfide + n Quinone <=> Polysulfide + n Hydroquinone (R10152, EC 1.8.5.4). Catalysed by sulfide:quinone oxidoreductase: J2J99_22110.
S,S-Dimethyl-beta-propiothetin => 3-Hydroxypropanoate + Dimethyl sulfide. S,S-Dimethyl-beta-propiothetin + H2O <=> Dimethyl sulfide + 3-Hydroxypropanoate (R13452). Catalysed by DMSP lyase: J2J99_22355.
Thiosulfate => Sulfite. Thiosulfate + Cyanide ion <=> Sulfite + Thiocyanate (R01931, EC 2.8.1.1). Catalysed by thiosulfate/3-mercaptopyruvate sulfurtransferase: sseA (J2J99_09195).
L-Homoserine => O-Succinyl-L-homoserine. Succinyl-CoA + L-Homoserine <=> CoA + O-Succinyl-L-homoserine (R01777, EC 2.3.1.46). Catalysed by homoserine O-succinyltransferase/O-acetyltransferase: J2J99_21495.
Alkanesulfonate => Sulfite. Alkanesulfonate + Reduced FMN + Oxygen <=> Aldehyde + FMN + Sulfite + H2O (R07210, EC 1.14.14.5). Catalysed by FMN reductase: msuE (J2J99_30270), msuE (J2J99_32175).
Dimethyl sulfone => Methanesulfonic acid. Dimethyl sulfone + 2 Reduced FMN + 2 Oxygen <=> Methanesulfonic acid + Formaldehyde + 2 FMN + 2 H2O (R10203, EC 1.14.14.35). Catalysed by dimethylsulfone monooxygenase: sfnG (J2J99_30265), sfnG (J2J99_32180).
Methanesulfonic acid => Sulfite. Methanesulfonic acid + Reduced FMN + Oxygen <=> FMN + Sulfite + H2O + Formaldehyde (R10206, EC 1.14.14.34, 1.14.14.5). Catalysed by FMN reductase: msuE.

## Other genes on the map
J2J99_27875: sulfate ABC transporter substrate-binding protein [K23163]
cysT (J2J99_27870): sulfate ABC transporter permease subunit CysT [K02046]
cysW (J2J99_27865): sulfate ABC transporter permease subunit CysW [K02047]
J2J99_27860: sulfate/molybdate ABC transporter ATP-binding protein [K02045; EC 7.3.2.3]
J2J99_15530: ABC transporter substrate-binding protein [K15553]
J2J99_23985: ABC transporter substrate-binding protein [K15553]
J2J99_25325: ABC transporter substrate-binding protein [K15553]
J2J99_26130: ABC transporter substrate-binding protein [K15553]
J2J99_27065: ABC transporter substrate-binding protein [K15553]
J2J99_15535: ABC transporter permease [K15554]
J2J99_23975: ABC transporter permease [K15554]
J2J99_26140: ABC transporter permease [K15554]
J2J99_27055: ABC transporter permease [K15554]
J2J99_15540: ABC transporter ATP-binding protein [K15555; EC 7.6.2.14]
J2J99_23980: ABC transporter ATP-binding protein [K15555; EC 7.6.2.14]
J2J99_25330: ABC transporter ATP-binding protein [K15555; EC 7.6.2.14]
J2J99_26135: ABC transporter ATP-binding protein [K15555; EC 7.6.2.14]
J2J99_27060: ABC transporter ATP-binding protein [K15555; EC 7.6.2.14]

Name of this pathway: Sulfur metabolism - Rhizobium binae
KEGG pathway rbq00920
Class: Metabolism > Energy metabolism

Sulfur is an essential element for life and the metabolism of organic sulfur compounds plays an important role in the global sulfur cycle. Sulfur occurs in various oxidation states ranging from +6 in sulfate to -2 in sulfide (H2S). Sulfate reduction can occur in both an energy consuming assimilatory pathway and an energy producing dissimilatory pathway. The assimilatory pathway, which is found in a wide range of organisms, produces reduced sulfur compounds for the biosynthesis of S-containing amino acids and does not lead to direct excretion of sulfide. In the dissimilatory pathway, which is restricted to obligatory anaerobic bacterial and archaeal lineages, sulfate (or sulfur) is the terminal electron acceptor of the respiratory chain producing large quantities of inorganic sulfide. Both pathways start from the activation of sulfate by reaction with ATP to form adenylyl sulfate (APS). In the assimilatory pathway APS is converted to 3'-phosphoadenylyl sulfate (PAPS) and then reduced to sulfite, and sulfite is further reduced to sulfide by the assimilatory sulfite reductase. In the dissimilatory pathway APS is directly reduced to sulfite, and sulfite is further reduced to sulfide by the dissimilatory sulfite reductase. The capacity for oxidation of sulfur is quite widespread among bacteria and archaea, comprising phototrophs and chemolithoautotrophs. The SOX (sulfur-oxidation) system is a well-known sulfur oxidation pathway and is found in both photosynthetic and non-photosynthetic sulfur-oxidizing bacteria. Green sulfur bacteria and purple sulfur bacteria carry out anoxygenic photosynthesis with reduced sulfur compounds such as sulfide and elemental sulfur, as well as thiosulfate (in some species with the SOX system), as the electron donor for photoautotrophic growth. In some chemolithoautotrophic sulfur oxidizers (such as Thiobacillus denitrificans), it has been suggested that dissimilatory sulfur reduction enzymes operate in the reverse direction, forming a sulfur oxidation pathway from sulfite to APS and then to sulfate.

## Modules complete in this genome
Cysteine biosynthesis, serine => cysteine (M00021)
